Phenylalanine metabolism in Blautia producta ERR2221380
Subsystem of AGORA2 Blautia producta ERR2221380, a genome-scale metabolic model of Blautia producta ERR2221380, version 2.01. It holds 10 reactions and 12 genes.

- D-Erythrose 4-phosphate + H2O + Phosphoenolpyruvate → 2-Dehydro-3-deoxy-D-arabino-heptonate 7-phosphate + phosphate in the cytosol. 3-deoxy-D-arabino-heptulosonate 7-phosphate synthetase (EC 4.1.2.15), encoded by ERR2221380.contigs.RAST.CDS.2526 and ERR2221380.contigs.RAST.CDS.1956 and unknown gene.
- 2-Dehydro-3-deoxy-D-arabino-heptonate 7-phosphate → 3-Dehydroquinate + phosphate in the cytosol. 3-dehydroquinate synthase (EC 4.2.3.4), encoded by ERR2221380.contigs.RAST.CDS.5561.
- 3-Dehydroquinate → 3-Dehydroshikimate + H2O in the cytosol. 3-dehydroquinate dehydratase, irreversible (EC 4.2.1.10), encoded by ERR2221380.contigs.RAST.CDS.2566.
- 3-Dehydroshikimate + H+ + NADPH ⇌ NADP+ + Shikimate in the cytosol. shikimate dehydrogenase (EC 1.1.1.25), encoded by ERR2221380.contigs.RAST.CDS.2567.
- ATP + Shikimate → ADP + H+ + Shikimate 5-phosphate in the cytosol. shikimate kinase (EC 2.7.1.71), encoded by ERR2221380.contigs.RAST.CDS.1631 or ERR2221380.contigs.RAST.CDS.3270.
- Phosphoenolpyruvate + Shikimate 5-phosphate ⇌ 5-O-(1-Carboxyvinyl)-3-phosphoshikimate + phosphate in the cytosol. 3-phosphoshikimate 1-carboxyvinyltransferase (EC 2.5.1.19), encoded by ERR2221380.contigs.RAST.CDS.5368.
- 5-O-(1-Carboxyvinyl)-3-phosphoshikimate → chorismate + phosphate in the cytosol. chorismate synthase (EC 4.2.3.5), encoded by ERR2221380.contigs.RAST.CDS.3747.
- L-Arogenate + Oxaloacetate ⇌ L-aspartate + Prephenate in the cytosol. L-arogenate:2-oxoglutarate aminotransferase (EC 2.6.1.57), encoded by ERR2221380.contigs.RAST.CDS.4869.
- H+ + Prephenate → CO2 + H2O + keto-phenylpyruvate in the cytosol. prephenate dehydratase (EC 4.2.1.51), encoded by ERR2221380.contigs.RAST.CDS.1105.
- 2-Oxoglutarate + L-phenylalanine ⇌ L-glutamate + keto-phenylpyruvate in the cytosol. Phenylalanine Transaminase (EC 2.6.1.1, 2.6.1.42, 2.6.1.5, 2.6.1.57, 2.6.1.58, 2.6.1.9), encoded by ERR2221380.contigs.RAST.CDS.4869 or (ERR2221380.contigs.RAST.CDS.3440 and unknown gene).